Dimethylallyl diphosphate biosynthesis in Mesonia algae

Class: Isoprenoid biosynthesis. Proteins placed by automatic annotation (unreviewed entries).

Other members. Genes: LX95_02544 (A0A2W7JTT9)
